MapMan bin: Protein translocation > mitochondrion > inner mitochondrion membrane TIM translocation system > component Tim44
Species: Actinidia chinensis
Database: MapMan bin assignment (PLAZA 5.0)
Identifier: 23.2.3.3
Parent bin: Protein translocation > mitochondrion > inner mitochondrion membrane TIM translocation system

Genes assigned to this bin (4):
Actinidia07297 Actinidia37513 Actinidia25791 Actinidia09547
